EMBL GEMs Prosthecochloris aestuarii DSM 271: genome-scale metabolic model of Prosthecochloris aestuarii DSM 271
Built automatically with CarveMe from the RefSeq genome (Machado et al. 2018, PMID 30192979).

The model has 1333 reactions, 1032 metabolites and 563 genes. Metabolites by compartment: cytosol 737, periplasm 166, extracellular space 129.
The model file names no subsystems; reactions are grouped by the subsystem or pathway that their identifiers have in BiGG, VMH, KEGG or MetaCyc, so a group may be only a fragment of its pathway.

Subsystems (reactions, genes):
- Exchange and demand reactions: 127, 0
- Cell Envelope Biosynthesis: 118, 42
- Glycerophospholipid metabolism: 109, 14
- Cofactor and Prosthetic Group Biosynthesis: 108, 83
- Transport, Inner Membrane: 101, 22
- Nucleotide Salvage Pathway: 85, 33
- Transport, Outer Membrane Porin: 65, 4
- Lipopolysaccharide Biosynthesis / Recycling: 49, 23
- Alternate Carbon Metabolism: 43, 34
- Transport: 38, 44
- Murein Recycling: 30, 20
- Inorganic Ion Transport and Metabolism: 28, 19
- Arginine and proline metabolism: 25, 20
- Transport, Outer Membrane: 22, 8
- Purine and Pyrimidine Biosynthesis: 22, 23
- Tyrosine, Tryptophan, and Phenylalanine Metabolism: 20, 21
- Transport, extracellular: 19, 19
- Glycolysis / Gluconeogenesis: 18, 19
- Methionine Metabolism: 16, 10
- Valine, leucine, and isoleucine metabolism: 14, 9
- Threonine and Lysine Metabolism: 13, 12
- Citric Acid Cycle: 11, 14
- Oxidative Phosphorylation: 11, 15
- Pentose phosphate pathway: 11, 11
- Murein Biosynthesis: 11, 5
- Membrane Lipid Metabolism: 10, 11
- Folate Metabolism: 10, 8
- Histidine metabolism: 10, 10
- Pyruvate metabolism: 8, 9
- Cysteine Metabolism: 8, 16
- Reactions with no subsystem: 8, 9
- Amino Acid Metabolism: 7, 5
- Amino acids and related molecules: 7, 5
- Lysine metabolism: 6, 4
- Energy Metabolism: 6, 8
- Fatty Acid Metabolism: 6, 0
- Nitrogen metabolism: 5, 4
- Vitamins and Cofactor Biosynthesis: 5, 3
- Glycine and Serine Metabolism: 5, 4
- Central Metabolism: 5, 7
- NAD Metabolism: 5, 2
- PHAs Metabolism: 4, 1
- 4 hydroxyphenylacetate catabolism: 4, 2
- Alanine and Aspartate Metabolism: 4, 6
- Coenzymes and prosthetic groups: 4, 3
- Aromatic Compounds Degradation, B Ketoadipate pathway: 4, 1
- Glutamate metabolism: 4, 5
- Tyrosine metabolism: 3, 1
- Riboflavin metabolism: 3, 3
- Nucleotides and nucleic acids: 3, 4
- Glycerolipid metabolism: 3, 2
- Nucleotide Metabolism: 3, 3
- Fatty acid activation: 3, 2
- Fructose and mannose metabolism: 3, 4
- Methylglyoxal Metabolism: 3, 2
- Anaplerotic Reactions: 3, 4
- Membrane bioenergetics: 2, 3
- Folate biosynthesis: 2, 1
- Glyoxylate and dicarboxylate metabolism: 2, 2
- Calvin cycle/Pentose phosphate pathway: 2, 0
- Nitrite metabolism: 2, 2
- Carbohydrates and related molecules: 2, 0
- Biomass and maintenance functions: 2, 3
- TCA cycle: 2, 1
- Gluconeogenesis: 2, 1
- Respiration: 2, 2
- Pentose and glucuronate interconversions: 2, 1
- Aromatic Compound degradation: 2, 1
- Glycine, serine, alanine, and threonine metabolism: 2, 1
- Ubiquinone and other terpenoid-quinone biosynthesis: 1, 1
- Aminosugars metabolism: 1, 0
- Propanoate metabolism: 1, 1
- Pyruvate Met: 1, 1
- IMP Biosynthesis: 1, 1
- Cellulose Metabolism: 1, 0
- Pyrimidine metabolism: 1, 1
- Purine metabolism: 1, 0
- Fatty Acid Degradation: 1, 1
- Respiratory chain: 1, 2
- Glycine, serine and threonine metabolism: 1, 2
- One carbon pool by folate: 1, 1
- Putative Transporters: 1, 0
- Glyoxylate Metabolism: 1, 0
- Butanoate metabolism: 1, 0
- Channel-type facilitator: 1, 6
- Photosynthesis: 1, 1
- Starch and sucrose metabolism: 1, 1
- Other: 1, 0
- Nitrate Reduction Pathway: 1, 0
- Aromatic Acid Breakdown: 1, 2
- Redox Metabolism: 1, 1
- Alternate Carbon source: 1, 0
- Nucleotides: 1, 2
- Secondary transporters: 1, 0
- Sulfur metabolism: 1, 0
- Sulfur Cysteine and methionine metabolism: 1, 0
- Lipopolysaccharide biosynthesis: 1, 1
- Cofactor and Prosthetic Group Metabolism: 1, 3
- Thiamine metabolism: 1, 0
- Tryptophan metabolism: 1, 1

Biomass reaction Biomass reaction: 0.000215957 10-Formyltetrahydrofolate + 0.497466 L-Alanine + 0.000215957 S-Adenosyl-L-methionine + 0.286451 L-Arginine + 0.233442 L-Asparagine + 0.233442 L-Aspartate + 52.4155 ATP + 0.00504062 Calcium + 0.00504062 Chloride + 0.000557809 Coenzyme A + 9.68419e-05 Co2+ + 0.129292 CTP + 0.000686609 Cu2+ + 0.0886878 L-Cysteine + 0.0253397 DATP + 0.0261638 DCTP + 0.0261638 DGTP + 0.0253397 DTTP + 0.000215957 Flavin adenine dinucleotide oxidized + 0.00650293 Fe2+ + 0.00756142 Fe3+ + 0.254849 L-Glutamine + 0.254849 L-Glutamate + 0.59329 Glycine + 0.208303 GTP + 47.0666 H2O + 0.0917461 L-Histidine + 0.281354 L-Isoleucine + 0.189029 Potassium + 0.436303 L-Leucine + 0.332324 L-Lysine + 0.148832 L-Methionine + 0.00840103 Magnesium + 0.000215957 5,10-Methylenetetrahydrofolate + 0.000669178 Mn2+ + 9.68419e-05 Menaquinol 8 + 0.00177318 Nicotinamide adenine dinucleotide + 0.000432883 Nicotinamide adenine dinucleotide phosphate + 0.179414 L-Phenylalanine + 0.214074 L-Proline + 0.000215957 Pyridoxal 5'-phosphate + 0.000215957 Riboflavin + 0.208977 L-Serine + 0.004201 Sulfate + 0.000215957 5,6,7,8-Tetrahydrofolate + 0.000215957 Thiamine diphosphate + 0.245675 L-Threonine + 0.0550478 L-Tryptophan + 0.133541 L-Tyrosine + 0.0968419 Undecaprenyl-diphospho-N-acetylmuramoyl-(N-acetylglucosamine)-L-ala-D-glu-meso-2,6-diaminopimeloyl-D-ala-D-ala + 0.139553 UTP + 0.409798 L-Valine + 0.000330231 Zinc => 52.2462 ADP + 52.2462 H+ + 52.242 Phosphate + 0.749462 Diphosphate